Protoheme biosynthesis in Nocardia brasiliensis ATCC 700358

Class: Porphyrin-containing compound metabolism. Proteins placed by automatic annotation (unreviewed entries).

Member: coproporphyrinogen III oxidase (coproporphyrin-forming) (EC 1.3.3.15). Genes: O3I_029320 (K0EVK5)
  coproporphyrinogen III + 3 O2 = coproporphyrin III + 3 H2O2 [RHEA:43436]
Member: coproporphyrin ferrochelatase (EC 4.99.1.9). Genes: hemH (O3I_027540, K0F1A3)
  Fe-coproporphyrin III + 2 H(+) = coproporphyrin III + Fe(2+) [RHEA:49572]
